2-deoxy-D-ribose 1-phosphate degradation in Kocuria subflava

Class: Carbohydrate degradation. Proteins placed by automatic annotation (unreviewed entries).

Sub-pathway: D-glyceraldehyde 3-phosphate and acetaldehyde from 2-deoxy-alpha-D-ribose 1-phosphate
Step 2 of 2: deoxyribose-phosphate aldolase (EC 4.1.2.4). Genes: deoC (GTW58_05510, A0A846TYP7)
  2-deoxy-D-ribose 5-phosphate = D-glyceraldehyde 3-phosphate + acetaldehyde [RHEA:12821]
